Isoleucine, leucine, valine biosynthesis in Microbulbifer agarilyticus GP101

Genome GCF_001999945.1 (Gammaproteobacteria); 11 of 11 orthologous groups present.

- IlvA, Threonine deaminase (COG1171; EC 4.3.1.19): Mag101_RS02310 (WP_077400235.1, 507 aa), Mag101_RS11920 (WP_232325003.1, 330 aa)
- IlvB, Acetolactate synthase large subunit (COG0028; EC 2.2.1.6): Mag101_RS02200 (WP_077400169.1, 546 aa), Mag101_RS09595 (WP_232324977.1, 539 aa), Mag101_RS10990 (WP_077404735.1, 551 aa), Mag101_RS14320 (WP_077406451.1, 578 aa)
- IlvH, Acetolactate synthase small subunit (COG0440; EC 2.2.1.6): Mag101_RS14315 (WP_077406447.1, 163 aa)
- IlvC, Ketol-acid reductoisomerase (COG0059; EC 1.1.1.86): Mag101_RS14310 (WP_077406444.1, 341 aa)
- IlvD, Dihydroxyacid dehydratase (COG0129; EC 4.2.1.9): Mag101_RS00635 (WP_077399351.1, 612 aa), Mag101_RS02485 (WP_077400328.1, 611 aa), Mag101_RS04425 (WP_077401362.1, 610 aa)
- LeuA, Isopropylmalate synthase (COG0119; EC 2.3.3.13): Mag101_RS09775 (WP_077404129.1, 305 aa), Mag101_RS09865 (WP_232324980.1, 325 aa), Mag101_RS14270 (WP_077406435.1, 511 aa), Mag101_RS16050 (WP_077407356.1, 306 aa)
- LeuC, 3-isopropylmalate dehydratase large subunit (COG0065; EC 4.2.1.33): Mag101_RS09920 (WP_077404207.1, 482 aa), Mag101_RS11590 (WP_077405077.1, 481 aa)
- LeuD, 3-isopropylmalate dehydratase small subunit (COG0066; EC 4.2.1.33): Mag101_RS09915 (WP_077404205.1, 216 aa), Mag101_RS11585 (WP_077405075.1, 215 aa)
- IlvE, Branched-chain amino acid aminotransferase (COG0115; EC 2.6.1.42): Mag101_RS02525 (WP_077400351.1, 318 aa), Mag101_RS08810 (WP_077403637.1, 297 aa), Mag101_RS14075 (WP_077406338.1, 354 aa)
- AspB, Alanine aminotransferase (COG0436; EC 2.6.1.2): Mag101_RS06375 (WP_077402366.1, 404 aa), Mag101_RS09590 (WP_077404040.1, 393 aa), Mag101_RS10805 (WP_077404644.1, 391 aa), Mag101_RS13900 (WP_232325032.1, 401 aa)
- TyrB, Aromatic amino acid transferase (COG1448; EC 2.6.1.57): Mag101_RS09400 (WP_077403938.1, 398 aa)
